Organism: Tepidamorphus gemmatus. Proteins placed by automatic annotation (unreviewed entries).

Member: lipid IVA 3-deoxy-D-manno-octulosonic acid transferase (EC 2.4.99.12). Genes: EDC22_106151 (A0A4R3M9S5)
  lipid IVA (E. coli) + CMP-3-deoxy-beta-D-manno-octulosonate = alpha-Kdo-(2->6)-lipid IVA (E. coli) + CMP + H(+) [RHEA:28066]

Pathway: LPS core biosynthesis (bacterial outer membrane biogenesis) in Tepidamorphus gemmatus.
